Citric acid cycle in Collinsella aerofaciens ERR2230122
Subsystem of AGORA2 Collinsella aerofaciens ERR2230122, a genome-scale metabolic model of Collinsella aerofaciens ERR2230122, version 2.01. It holds 6 reactions and 3 genes.

- Fumarate + Menaquinol 8 → Menaquinone 8 + Succinate in the cytosol. fumarate reductase (EC 1.3.99.1), no gene assigned.
- 2-Demethylmenaquinol 8 + Fumarate → 2-Demethylmenaquinone 8 + Succinate in the cytosol. fumarate reductase (EC 1.3.99.1), no gene assigned.
- Fumarate + Ubiquinol-8 → Ubiquinone-8 + Succinate in the cytosol. fumarate reductase (EC 1.3.99.1), no gene assigned.
- Isocitrate + NAD+ ⇌ 2-Oxoglutarate + CO2 + NADH in the cytosol. isocitrate dehydrogenase NAD (EC 1.1.1.41), encoded by ERR2230122.contigs.RAST.CDS.76.
- Citrate + CoA + H+ ⇌ Acetyl-CoA + H2O + Oxaloacetate in the cytosol. Oxaloacetate synthase, reversible (EC 2.3.3.1, 2.3.3.3, 4.1.3.7), encoded by ERR2230122.contigs.RAST.CDS.746.
- ATP + Oxaloacetate → ADP + CO2 + Phosphoenolpyruvate in the cytosol. phosphoenolpyruvate carboxykinase (EC 4.1.1.49), encoded by ERR2230122.contigs.RAST.CDS.135.